Organism: Bos taurus

Inferred computationally, by protein orthology, from the curated human pathway; names of forms and residue numbers follow that pathway's proteins.

Steps, following the curated links (steps without a link are placed after those that make their inputs):

Step 1. Formation of collagen fibrils
Reaction: Tropocollagens → Collagen fibrils
Takes place in: extracellular region
Where:
  Tropocollagens = any of Tropocollagen type II, Tropocollagen type III, Tropocollagen type V, Tropocollagen type XI, Tropocollagen type XXVII
  Tropocollagen type II = complex of 3 Collagen alpha-1(II) chains
  Collagen alpha-1(II) chains = any of 3x4Hyp-3Hyp-GalHyl-COL2A1(182-1241), 3x4Hyp-3Hyp-5Hyl-COL2A1(182-1241), 3x4Hyp-3Hyp-GlcGalHyl-COL2A1(182-1241), 3x4Hyp-3Hyp-COL2A1(182-1241), 3x4Hyp-GalHyl-COL2A1(182-1241), 3x4Hyp-5Hyl-COL2A1(182-1241), 3x4Hyp-GlcGalHyl-COL2A1(182-1241), 3x4Hyp-COL2A1(182-1241), GalHyl-COL2A1(182-1241), 5Hyl-COL2A1(182-1241), COL2A1(182-1241), GlcGalHyl-COL2A1(182-1241)
  3x4Hyp-3Hyp-GalHyl-COL2A1(182-1241): with 3 x (2S,4R)-4-hydroxyproline, (2S,3S)-3-hydroxyproline, O5-galactosyl-L-hydroxylysine
  3x4Hyp-3Hyp-5Hyl-COL2A1(182-1241): with 3 x (2S,4R)-4-hydroxyproline, (2S,3S)-3-hydroxyproline, (2S,5R)-5-hydroxylysine
  3x4Hyp-3Hyp-GlcGalHyl-COL2A1(182-1241): with 3 x (2S,4R)-4-hydroxyproline, (2S,3S)-3-hydroxyproline, O5-glucosylgalactosyl-L-hydroxylysine
  3x4Hyp-3Hyp-COL2A1(182-1241): with 3 x (2S,4R)-4-hydroxyproline, (2S,3S)-3-hydroxyproline
  3x4Hyp-GalHyl-COL2A1(182-1241): with 3 x (2S,4R)-4-hydroxyproline, O5-galactosyl-L-hydroxylysine
  3x4Hyp-5Hyl-COL2A1(182-1241): with 3 x (2S,4R)-4-hydroxyproline, (2S,5R)-5-hydroxylysine
  3x4Hyp-GlcGalHyl-COL2A1(182-1241): with 3 x (2S,4R)-4-hydroxyproline, O5-glucosylgalactosyl-L-hydroxylysine
  3x4Hyp-COL2A1(182-1241): with 3 x (2S,4R)-4-hydroxyproline
  GalHyl-COL2A1(182-1241): with O5-galactosyl-L-hydroxylysine
  5Hyl-COL2A1(182-1241): with (2S,5R)-5-hydroxylysine
  GlcGalHyl-COL2A1(182-1241): with O5-glucosylgalactosyl-L-hydroxylysine
  Tropocollagen type III = complex of 3 3x4Hyp-3Hyp-GalHyl-COL3A1
  3x4Hyp-3Hyp-GalHyl-COL3A1: with 3 x (2S,4R)-4-hydroxyproline, (2S,3S)-3-hydroxyproline, O5-galactosyl-L-hydroxylysine
  Tropocollagen type V = any of Tropocollagen alpha-1(V)X2 alpha-2(V), Tropocollagen alpha-1-3(V), Tropocollagen alpha-3(V)
  Tropocollagen alpha-1(V)X2 alpha-2(V) = complex of Collagen alpha-2(V) chains, 2 3,4-Hyp 5-Gal-Hyl collagen alpha-1(V) chain (COL5A1)
  Collagen alpha-2(V) chains = any of 3,4-Hyp 5-Gal-Hyl collagen alpha-2(V) chain homologue A0A3Q1MDT9, 3,4-Hyp 5-Hyl collagen alpha-2(V) chain homologue A0A3Q1MDT9, 3,4-Hyp Glu-Gal-Hyl collagen alpha-2(V) chain homologue A0A3Q1MDT9, 3,4-hydroxyprolyl collagen alpha-2(V) chain homologue A0A3Q1MDT9, 4-Hyp 5-Gal-Hyl collagen alpha-2(V) chain homologue A0A3Q1MDT9, 3x4Hyp-5Hyl-COL5A2(?-1229) homologue A0A3Q1MDT9, 4-Hyp Glu-Gal-Hyl collagen alpha-2(V) chain homologue A0A3Q1MDT9, 4-hydroxyprolyl collagen alpha-2(V) chain homologue A0A3Q1MDT9, 5-Gal-Hyl collagen alpha-2(V) chain homologue A0A3Q1MDT9, 5-hydroxylysyl collagen alpha-2(V) chain homologue A0A3Q1MDT9, Glu-Gal-Hyl collagen alpha-2(V) chain homologue A0A3Q1MDT9, Collagen alpha-2(V) chain C-terminal fragment homologue A0A3Q1MDT9
  3,4-Hyp 5-Gal-Hyl collagen alpha-2(V) chain homologue A0A3Q1MDT9: with 3 x (2S,4R)-4-hydroxyproline, (2S,3S)-3-hydroxyproline, O5-galactosyl-L-hydroxylysine
  3,4-Hyp 5-Hyl collagen alpha-2(V) chain homologue A0A3Q1MDT9: with 3 x (2S,4R)-4-hydroxyproline, (2S,3S)-3-hydroxyproline, (2S,5R)-5-hydroxylysine
  3,4-Hyp Glu-Gal-Hyl collagen alpha-2(V) chain homologue A0A3Q1MDT9: with 3 x (2S,4R)-4-hydroxyproline, (2S,3S)-3-hydroxyproline, O5-glucosylgalactosyl-L-hydroxylysine
  3,4-hydroxyprolyl collagen alpha-2(V) chain homologue A0A3Q1MDT9: with 3 x (2S,4R)-4-hydroxyproline, (2S,3S)-3-hydroxyproline
  4-Hyp 5-Gal-Hyl collagen alpha-2(V) chain homologue A0A3Q1MDT9: with 3 x (2S,4R)-4-hydroxyproline, O5-galactosyl-L-hydroxylysine
  3x4Hyp-5Hyl-COL5A2(?-1229) homologue A0A3Q1MDT9: with 3 x (2S,4R)-4-hydroxyproline, (2S,5R)-5-hydroxylysine
  4-Hyp Glu-Gal-Hyl collagen alpha-2(V) chain homologue A0A3Q1MDT9: with 3 x (2S,4R)-4-hydroxyproline, O5-glucosylgalactosyl-L-hydroxylysine
  4-hydroxyprolyl collagen alpha-2(V) chain homologue A0A3Q1MDT9: with 3 x (2S,4R)-4-hydroxyproline
  5-Gal-Hyl collagen alpha-2(V) chain homologue A0A3Q1MDT9: with O5-galactosyl-L-hydroxylysine
  5-hydroxylysyl collagen alpha-2(V) chain homologue A0A3Q1MDT9: with (2S,5R)-5-hydroxylysine
  Glu-Gal-Hyl collagen alpha-2(V) chain homologue A0A3Q1MDT9: with O5-glucosylgalactosyl-L-hydroxylysine
  3,4-Hyp 5-Gal-Hyl collagen alpha-1(V) chain (COL5A1): with 3 x (2S,4R)-4-hydroxyproline, (2S,3S)-3-hydroxyproline, O5-galactosyl-L-hydroxylysine
  Tropocollagen alpha-1-3(V) = complex of Collagen alpha-2(V) chains, 3x4Hyp-3Hyp-GalHyl-COL5A3, 3,4-Hyp 5-Gal-Hyl collagen alpha-1(V) chain (COL5A1)
  3x4Hyp-3Hyp-GalHyl-COL5A3: with 3 x (2S,4R)-4-hydroxyproline, (2S,3S)-3-hydroxyproline, O5-galactosyl-L-hydroxylysine
  Tropocollagen alpha-3(V) = complex of 3 3x4Hyp-3Hyp-GalHyl-COL5A3
  Tropocollagen type XI = complex of Collagen alpha-1(II) chains, COL11A2(1-1500) {3 x (2S,4R)-4-hydroxyproline, (2S,3S)-3-hydroxyproline, O5-galactosyl-L-hydroxylysine}, COL11A1(512-1563) {3 x (2S,4R)-4-hydroxyproline, (2S,3S)-3-hydroxyproline, O5-galactosyl-L-hydroxylysine}
  Tropocollagen type XXVII = complex of 3 3x4Hyp-3Hyp-GalHyl-COL27A1
  3x4Hyp-3Hyp-GalHyl-COL27A1: with 3 x (2S,4R)-4-hydroxyproline, (2S,3S)-3-hydroxyproline, O5-galactosyl-L-hydroxylysine
  Collagen fibrils = any of Collagen type II fibril, Collagen type III fibril, Collagen V, Collagen type XI fibril, Collagen type XXVII fibril
Evidence (PubMed): 12064927, 20385142, 10596943, 10884349, 20080181, 15837520, 18773462, 20676409, 7402317
Follows, from another pathway: Removal of fibrillar collagen C-propeptides
Followed by: step 2

Step 2. Formation of collagen fibres
Reaction: Collagen fibrils → Collagen fibres
Takes place in: extracellular region
Where:
  Collagen fibres = any of Collagen type II fibre, Collagen type III fibre, Collagen type V fibre, Collagen type XI fibre, Collagen type XXVII fibre
Evidence (PubMed): 15837520

Step 3. Formation of collagen networks
Reaction: Network forming tropocollagens → Collagen networks
Takes place in: extracellular region
Where:
  Network forming tropocollagens = any of Tropocollagen alpha-1(IV).alpha-1(IV).alpha-2(IV), Collagen type VI tetramer, Tropocollagen type VIII, Tropocollagen type X
  Tropocollagen alpha-1(IV).alpha-1(IV).alpha-2(IV) = complex of 2 3x4Hyp-3Hyp-GalHyl-COL4A1(173-1669), Collagen alpha-2(IV) chains
  3x4Hyp-3Hyp-GalHyl-COL4A1(173-1669): with 3 x (2S,4R)-4-hydroxyproline, (2S,3S)-3-hydroxyproline, O5-galactosyl-L-hydroxylysine
  Collagen alpha-2(IV) chains = any of 3x4Hyp-3Hyp-GalHyl-COL4A2(184-1712) homologue A0A3Q1LLV2, 3x4Hyp-3Hyp-5Hyl-COL4A2(184-1712) homologue A0A3Q1LLV2, 3x4Hyp-3Hyp-GlcGalHyl-COL4A2(184-1712) homologue A0A3Q1LLV2, 3x4Hyp-3Hyp-COL4A2(184-1712) homologue A0A3Q1LLV2, 3x4Hyp-GalHyl-COL4A2(184-1712) homologue A0A3Q1LLV2, 3x4Hyp-5Hyl-COL4A2(184-1712) homologue A0A3Q1LLV2, 3x4Hyp-GlcGalHyl-COL4A2(184-1712) homologue A0A3Q1LLV2, 3x4Hyp-COL4A2(184-1712) homologue A0A3Q1LLV2, GalHyl-COL4A2(184-1712) homologue A0A3Q1LLV2, 5Hyl-COL4A2(184-1712) homologue A0A3Q1LLV2, GlcGalHyl-COL4A2(184-1712) homologue A0A3Q1LLV2, COL4A2(184-1712) homologue A0A3Q1LLV2
  3x4Hyp-3Hyp-GalHyl-COL4A2(184-1712) homologue A0A3Q1LLV2: with 3 x (2S,4R)-4-hydroxyproline, (2S,3S)-3-hydroxyproline, O5-galactosyl-L-hydroxylysine
  3x4Hyp-3Hyp-5Hyl-COL4A2(184-1712) homologue A0A3Q1LLV2: with 3 x (2S,4R)-4-hydroxyproline, (2S,3S)-3-hydroxyproline, (2S,5R)-5-hydroxylysine
  3x4Hyp-3Hyp-GlcGalHyl-COL4A2(184-1712) homologue A0A3Q1LLV2: with 3 x (2S,4R)-4-hydroxyproline, (2S,3S)-3-hydroxyproline, O5-glucosylgalactosyl-L-hydroxylysine
  3x4Hyp-3Hyp-COL4A2(184-1712) homologue A0A3Q1LLV2: with 3 x (2S,4R)-4-hydroxyproline, (2S,3S)-3-hydroxyproline
  3x4Hyp-GalHyl-COL4A2(184-1712) homologue A0A3Q1LLV2: with 3 x (2S,4R)-4-hydroxyproline, O5-galactosyl-L-hydroxylysine
  3x4Hyp-5Hyl-COL4A2(184-1712) homologue A0A3Q1LLV2: with 3 x (2S,4R)-4-hydroxyproline, (2S,5R)-5-hydroxylysine
  3x4Hyp-GlcGalHyl-COL4A2(184-1712) homologue A0A3Q1LLV2: with 3 x (2S,4R)-4-hydroxyproline, O5-glucosylgalactosyl-L-hydroxylysine
  3x4Hyp-COL4A2(184-1712) homologue A0A3Q1LLV2: with 3 x (2S,4R)-4-hydroxyproline
  GalHyl-COL4A2(184-1712) homologue A0A3Q1LLV2: with O5-galactosyl-L-hydroxylysine
  5Hyl-COL4A2(184-1712) homologue A0A3Q1LLV2: with (2S,5R)-5-hydroxylysine
  GlcGalHyl-COL4A2(184-1712) homologue A0A3Q1LLV2: with O5-glucosylgalactosyl-L-hydroxylysine
  Collagen type VI tetramer = complex of 2 Tropocollagen type VI dimer
  Tropocollagen type VI dimer = complex of 2 Tropocollagen type VI
  Tropocollagen type VI = complex of 3x4Hyp-3Hyp-GalHyl-COL6A2, 3x4Hyp-3Hyp-GalHyl-COL6A1, Collagen alpha 3-6(VI)
  3x4Hyp-3Hyp-GalHyl-COL6A2: with 3 x (2S,4R)-4-hydroxyproline, (2S,3S)-3-hydroxyproline, O5-galactosyl-L-hydroxylysine
  3x4Hyp-3Hyp-GalHyl-COL6A1: with 3 x (2S,4R)-4-hydroxyproline, (2S,3S)-3-hydroxyproline, O5-galactosyl-L-hydroxylysine
  Collagen alpha 3-6(VI) = any of 3x4Hyp-3Hyp-GalHyl-COL6A3(26-3177), 3Hyp-4Hyp-GalHyl-COL6A5, 3Hyp-4Hyp-GalHyl-COL6A6
  3x4Hyp-3Hyp-GalHyl-COL6A3(26-3177): with 3 x (2S,4R)-4-hydroxyproline, (2S,3S)-3-hydroxyproline, O5-galactosyl-L-hydroxylysine
  3Hyp-4Hyp-GalHyl-COL6A5: with (2S,4R)-4-hydroxyproline, (2S,3S)-3-hydroxyproline, O5-galactosyl-L-hydroxylysine
  3Hyp-4Hyp-GalHyl-COL6A6: with (2S,4R)-4-hydroxyproline, (2S,3S)-3-hydroxyproline, O5-galactosyl-L-hydroxylysine
  Tropocollagen type VIII = complex of 3x4Hyp-3Hyp-GalHyl-COL8A2, 2 3x4Hyp-3Hyp-GalHyl-COL8A1(28-744)
  3x4Hyp-3Hyp-GalHyl-COL8A2: with 3 x (2S,4R)-4-hydroxyproline, (2S,3S)-3-hydroxyproline, O5-galactosyl-L-hydroxylysine
  3x4Hyp-3Hyp-GalHyl-COL8A1(28-744): with 3 x (2S,4R)-4-hydroxyproline, (2S,3S)-3-hydroxyproline, O5-galactosyl-L-hydroxylysine
  Tropocollagen type X = complex of 3 COL10A1 {3 x (2S,4R)-4-hydroxyproline, (2S,3S)-3-hydroxyproline, O5-galactosyl-L-hydroxylysine}
  Collagen networks = any of Collagen IV, Collagen type VI fibril, Collagen type VIII fibril, Collagen type X network
  Collagen IV = any of Collagen type IV alpha1.alpha1.alpha2 network, Collagen type IV alpha1.alpha2.alpha5.alpha6 network
Evidence (PubMed): 9535854, 1323568, 21908605, 9438378, 21280145, 11375996, 11733375, 6274634, 12354766, 2307289, 3693393, 2844531, 6722126, 14578398, 14990571, 11036066, 12823969, 19355968, 1860888, 19693541, 16713302, 3117548

Step 4. Collagen XI cross-links with collagen II
Reaction: Collagen type XI fibril + Collagen type II fibril → Collagen type XI fibril:Collagen type II fibril
Takes place in: extracellular region
Where:
  Collagen type XI fibril:Collagen type II fibril = complex of Collagen type XI fibril, Collagen type II fibril
Evidence (PubMed): 7919525, 14602708, 7642541, 10744725, 17083085

Step 5. Type X collagen associates with collagen type II fibrils
Reaction: Collagen type II fibril + Collagen type X network → Collagen type X:type II fibrils
Takes place in: extracellular region
Where:
  Collagen type X:type II fibrils = complex of Collagen type II fibril, Collagen type X network
Evidence (PubMed): 19693541, 2307289

Members (sub-pathways included) (28): A0A3Q1LLV2, A0A3Q1MDT9, BMP1, COL10A1, COL11A1, COL11A2, COL27A1, COL2A1, COL3A1, COL4A1, COL5A1, COL5A3, COL6A1, COL6A2, COL6A3, COL6A5, COL6A6, COL8A1, COL8A2, LOX, LOXL1, LOXL2, LOXL3, LOXL4, PCOLCE, PXDN, TLL1, TLL2

Pathway: Assembly of collagen fibrils and other multimeric structures
Reactome R-BTA-2022090

Part of: Collagen formation
Sub-pathways:
- Crosslinking of collagen fibrils

Evidence (PubMed): 1323568, 15684329, 20080181, 11879535, 15561712, 2307289, 8207089, 3624221, 2844531, 14578398, 21467034, 23083115, 11986329, 20363745, 3609327, 21421911, 6274634, 3693393, 8645190, 2100147, 6307276, 1400327, 6148038, 19116634, 9512886, 7961756, 3117548, 21182410, 19283672, 2752095, 9438378, 14602708, 12354766, 19756756, 10673433, 14990571, 18640274, 16751282, 2384532, 1429648, 19693541, 19344236, 15837520, 6722126, 17088555, 3316206, 1860888, 19136672, 19900459